TRNA-queuosine biosynthesis in Posidoniimonas corsicana

Class: tRNA modification. Proteins placed by automatic annotation (unreviewed entries).

Member: preQ1 synthase (EC 1.7.1.13). Genes: queF (KOR34_38060, A0A5C5V7B3)
  7-aminomethyl-7-carbaguanine + 2 NADP(+) = 7-cyano-7-carbaguanine + 2 NADPH + 3 H(+) [RHEA:13409]
Member: tRNA-guanosine(34) preQ1 transglycosylase (EC 2.4.2.29). Genes: tgt (KOR34_10630, A0A5C5VDT2)
  7-aminomethyl-7-carbaguanine + guanosine(34) in tRNA = 7-aminomethyl-7-carbaguanosine(34) in tRNA + guanine [RHEA:24104]
Member: S-adenosylmethionine:tRNA ribosyltransferase-isomerase (EC 2.4.99.17). Genes: queA (KOR34_24060, A0A5C5VI70)
  7-aminomethyl-7-carbaguanosine(34) in tRNA + S-adenosyl-L-methionine = epoxyqueuosine(34) in tRNA + adenine + L-methionine + 2 H(+) [RHEA:32155]
